Glycerophospholipid metabolism in candidate division MSBL1 archaeon SCGC-AAA261F17

Class: Membrane lipid metabolism. Proteins placed by automatic annotation (unreviewed entries).

Member: geranylgeranylglycerol-phosphate geranylgeranyltransferase (EC 2.5.1.42). Genes: AKJ44_00975 (A0A133V768)
  sn-3-O-(geranylgeranyl)glycerol 1-phosphate + (2E,6E,10E)-geranylgeranyl diphosphate = 2,3-bis-O-(geranylgeranyl)-sn-glycerol 1-phosphate + diphosphate [RHEA:18109]
